Central Metabolism in Microbacterium oxydans BEL4b
Subsystem of EMBL GEMs Microbacterium oxydans BEL4b, a genome-scale metabolic model of Microbacterium oxydans BEL4b. It holds 4 reactions and 5 genes.
The model file names no subsystems; reactions are grouped by the subsystem or pathway that their identifiers have in BiGG, VMH, KEGG or MetaCyc, so a group may be only a fragment of its pathway.

1. Glycerol-3-phosphate dehydrogenase (FAD) (G3PD), EC 1.1.99.5
   FAD + Glycerol 3-phosphate -> Dihydroxyacetone phosphate + FADH2  (cytosol)
   Genes: WP_045280388.1

2. Isobutyryl-CoA mutase (IBTMr), EC 5.4.99.13
   Butanoyl-CoA <-> Isobutyryl-CoA  (cytosol)

3. Inositol 2-dehydrogenase (INS2D), EC 1.1.1.18
   Myo-Inositol + NAD+ -> H+ + NADH + 2-Inosose  (cytosol)
   Genes: WP_045277781.1 or WP_045279665.1

4. 3-oxoacid CoA-transferase (Succinyl-CoA: acetoacetate) (OCOAT1), EC 2.8.3.5
   Acetoacetate + Succinyl-CoA -> Acetoacetyl-CoA + Succinate  (cytosol)
   Genes: WP_045280457.1 and WP_045280905.1

Genes: WP_045280388.1, WP_045277781.1, WP_045279665.1, WP_045280457.1, WP_045280905.1